Organism: Lolium perenne
Source: MapMan bin assignment (PLAZA 5.0)

Genes assigned to this bin (1):
- V3.Lp_chr5_0G5958

MapMan bin: Coenzyme metabolism > NAD/NADP biosynthesis > de-novo pathway > quinolinate synthase
Identifier: 7.9.1.2
Parent bin: Coenzyme metabolism > NAD/NADP biosynthesis > de-novo pathway
